Pathway: Peptidoglycan biosynthesis - Streptomyces cynarae
KEGG pathway scyn00550
Organism: Streptomyces cynarae (Prokaryotes > Bacteria > Actinomycetota > Streptomyces)
Derived from the reference map by orthology, which does not show that the pathway is active here.
Class: Metabolism > Glycan biosynthesis and metabolism

Reactions:
* UDP-N-acetyl-alpha-D-glucosamine => UDP-N-acetyl-3-(1-carboxyvinyl)-D-glucosamine. Phosphoenolpyruvate + UDP-N-acetyl-alpha-D-glucosamine <=> UDP-N-acetyl-3-(1-carboxyvinyl)-D-glucosamine + Orthophosphate (R00660, EC 2.5.1.7). Catalysed by UDP-N-acetylglucosamine 1-carboxyvinyltransferase: murA (N8I84_16180), N8I84_30190.
* UDP-N-acetyl-3-(1-carboxyvinyl)-D-glucosamine => UDP-N-acetylmuramate. UDP-N-acetylmuramate + NAD+ <=> UDP-N-acetyl-3-(1-carboxyvinyl)-D-glucosamine + NADH + H+ (R03191, EC 1.3.1.98). Catalysed by UDP-N-acetylmuramate dehydrogenase: N8I84_23740.
* UDP-N-acetylmuramate => UDP-N-acetylmuramoyl-L-alanine. ATP + UDP-N-acetylmuramate + L-Alanine <=> ADP + Orthophosphate + UDP-N-acetylmuramoyl-L-alanine (R03193, EC 6.3.2.8). Catalysed by UDP-N-acetylmuramate--alanine ligase: murC (N8I84_30415).
* UDP-N-acetylmuramoyl-L-alanine => UDP-N-acetylmuramoyl-L-alanyl-D-glutamate. ATP + UDP-N-acetylmuramoyl-L-alanine + D-Glutamate <=> ADP + Orthophosphate + UDP-N-acetylmuramoyl-L-alanyl-D-glutamate (R02783, EC 6.3.2.9). Catalysed by UDP-N-acetylmuramoylalanine--D-glutamate ligase: murD (N8I84_11645).
* UDP-N-acetylmuramoyl-L-alanyl-gamma-D-glutamyl-L-lysine + D-Alanyl-D-alanine => UDPMurNAc(oyl-L-Ala-D-gamma-Glu-L-Lys-D-Ala-D-Ala). ATP + UDP-N-acetylmuramoyl-L-alanyl-gamma-D-glutamyl-L-lysine + D-Alanyl-D-alanine <=> ADP + Orthophosphate + UDPMurNAc(oyl-L-Ala-D-gamma-Glu-L-Lys-D-Ala-D-Ala) (R04573, EC 6.3.2.10). Catalysed by UDP-N-acetylmuramoyl-tripeptide--D-alanyl-D-alanine ligase: murF (N8I84_11655).
* UDPMurNAc(oyl-L-Ala-D-gamma-Glu-L-Lys-D-Ala-D-Ala) + di-trans,poly-cis-Undecaprenyl phosphate => MurAc(oyl-L-Ala-D-gamma-Glu-L-Lys-D-Ala-D-Ala)-diphospho-undecaprenol. UDPMurNAc(oyl-L-Ala-D-gamma-Glu-L-Lys-D-Ala-D-Ala) + di-trans,poly-cis-Undecaprenyl phosphate <=> UMP + MurAc(oyl-L-Ala-D-gamma-Glu-L-Lys-D-Ala-D-Ala)-diphospho-undecaprenol (R05629, EC 2.7.8.13). Catalysed by phospho-N-acetylmuramoyl-pentapeptide-transferase: mraY (N8I84_11650).
* MurAc(oyl-L-Ala-D-gamma-Glu-L-Lys-D-Ala-D-Ala)-diphospho-undecaprenol => Undecaprenyl-diphospho-N-acetylmuramoyl-(N-acetylglucosamine)-L-alanyl-gamma-D-glutamyl-L-lysyl-D-alanyl-D-alanine. MurAc(oyl-L-Ala-D-gamma-Glu-L-Lys-D-Ala-D-Ala)-diphospho-undecaprenol + UDP-N-acetyl-alpha-D-glucosamine <=> Undecaprenyl-diphospho-N-acetylmuramoyl-(N-acetylglucosamine)-L-alanyl-gamma-D-glutamyl-L-lysyl-D-alanyl-D-alanine + UDP (R05662, EC 2.4.1.227). Catalysed by UDP-N-acetylglucosamine--N-acetylmuramyl-(pentapeptide) pyrophosphoryl-undecaprenol N-acetylglucosamine transferase: murG (N8I84_11635).
* Undecaprenyl-diphospho-N-acetylmuramoyl-(N-acetylglucosamine)-L-alanyl-gamma-D-glutamyl-L-lysyl-D-alanyl-D-alanine => Undecaprenyl-diphospho-N-acetylmuramoyl-(N-acetylglucosamine)-L-alanyl-D-isoglutaminyl-L-lysyl-D-alanyl-D-alanine. ATP + Undecaprenyl-diphospho-N-acetylmuramoyl-(N-acetylglucosamine)-L-alanyl-gamma-D-glutamyl-L-lysyl-D-alanyl-D-alanine + Ammonia <=> ADP + Orthophosphate + Undecaprenyl-diphospho-N-acetylmuramoyl-(N-acetylglucosamine)-L-alanyl-D-isoglutaminyl-L-lysyl-D-alanyl-D-alanine (R05030, EC 6.3.5.13). Catalysed by lipid II isoglutaminyl synthase (glutamine-hydrolysing): N8I84_06635; lipid II isoglutaminyl synthase (glutamine-hydrolysing): N8I84_06630.
* UDP-N-acetylmuramoyl-L-alanyl-gamma-D-glutamyl-meso-2,6-diaminopimelate + D-Alanyl-D-alanine => UDP-N-acetylmuramoyl-L-alanyl-D-glutamyl-6-carboxy-L-lysyl-D-alanyl-D-alanine. ATP + UDP-N-acetylmuramoyl-L-alanyl-gamma-D-glutamyl-meso-2,6-diaminopimelate + D-Alanyl-D-alanine <=> ADP + Orthophosphate + UDP-N-acetylmuramoyl-L-alanyl-D-glutamyl-6-carboxy-L-lysyl-D-alanyl-D-alanine (R04617, EC 6.3.2.10). Catalysed by UDP-N-acetylmuramoyl-tripeptide--D-alanyl-D-alanine ligase: murF.
* UDP-N-acetylmuramoyl-L-alanyl-D-glutamyl-6-carboxy-L-lysyl-D-alanyl-D-alanine + di-trans,poly-cis-Undecaprenyl phosphate => Undecaprenyl-diphospho-N-acetylmuramoyl-L-alanyl-D-glutamyl-meso-2,6-diaminopimeloyl-D-alanyl-D-alanine. UDP-N-acetylmuramoyl-L-alanyl-D-glutamyl-6-carboxy-L-lysyl-D-alanyl-D-alanine + di-trans,poly-cis-Undecaprenyl phosphate <=> UMP + Undecaprenyl-diphospho-N-acetylmuramoyl-L-alanyl-D-glutamyl-meso-2,6-diaminopimeloyl-D-alanyl-D-alanine (R05630, EC 2.7.8.13). Catalysed by phospho-N-acetylmuramoyl-pentapeptide-transferase: mraY.
* Undecaprenyl-diphospho-N-acetylmuramoyl-L-alanyl-D-glutamyl-meso-2,6-diaminopimeloyl-D-alanyl-D-alanine => Undecaprenyl-diphospho-N-acetylmuramoyl-(N-acetylglucosamine)-L-alanyl-D-glutamyl-meso-2,6-diaminopimeloyl-D-alanyl-D-alanine. Undecaprenyl-diphospho-N-acetylmuramoyl-L-alanyl-D-glutamyl-meso-2,6-diaminopimeloyl-D-alanyl-D-alanine + UDP-N-acetyl-alpha-D-glucosamine <=> Undecaprenyl-diphospho-N-acetylmuramoyl-(N-acetylglucosamine)-L-alanyl-D-glutamyl-meso-2,6-diaminopimeloyl-D-alanyl-D-alanine + UDP (R05032, EC 2.4.1.227). Catalysed by UDP-N-acetylglucosamine--N-acetylmuramyl-(pentapeptide) pyrophosphoryl-undecaprenol N-acetylglucosamine transferase: murG.
* UDP-N-acetyl-3-(1-carboxyvinyl)-D-glucosamine => UDP-N-acetylmuramate. UDP-N-acetylmuramate + NADP+ <=> UDP-N-acetyl-3-(1-carboxyvinyl)-D-glucosamine + NADPH + H+ (R03192, EC 1.3.1.98). Catalysed by UDP-N-acetylmuramate dehydrogenase: N8I84_23740.
* D-Alanine <=> D-Alanyl-D-alanine. ATP + 2 D-Alanine <=> ADP + Orthophosphate + D-Alanyl-D-alanine (R01150, EC 6.3.2.4). Catalysed by D-alanine-D-alanine ligase: N8I84_28150.
* trans,trans-Farnesyl diphosphate => di-trans,poly-cis-Undecaprenyl diphosphate. trans,trans-Farnesyl diphosphate + 8 Isopentenyl diphosphate <=> di-trans,poly-cis-Undecaprenyl diphosphate + 8 Diphosphate (R06447, EC 2.5.1.31). Catalysed by undecaprenyl diphosphate synthase: N8I84_13700.
* di-trans,poly-cis-Undecaprenyl diphosphate => di-trans,poly-cis-Undecaprenyl phosphate. di-trans,poly-cis-Undecaprenyl diphosphate + H2O <=> di-trans,poly-cis-Undecaprenyl phosphate + Orthophosphate (R05627, EC 3.6.1.27). Catalysed by undecaprenyl-diphosphatase: N8I84_07265, N8I84_36625; undecaprenyl-diphosphatase: N8I84_19515.

Other genes on the map:
* N8I84_25530: transglycosylase domain-containing protein [K05366; EC 2.4.99.28, 3.4.16.4]
* ftsW (N8I84_11640): putative lipid II flippase FtsW [K03588; EC 2.4.99.28]
* N8I84_20975: FtsW/RodA/SpoVE family cell cycle protein [K03588; EC 2.4.99.28]
* N8I84_26725: FtsW/RodA/SpoVE family cell cycle protein [K03588; EC 2.4.99.28]
* mrdA (N8I84_14255): penicillin-binding protein 2 [K05515; EC 3.4.16.4]
* N8I84_11665: penicillin-binding protein 2 [K03587; EC 3.4.16.4]
* N8I84_10425: penicillin-binding transpeptidase domain-containing protein [K05364]
* N8I84_20970: penicillin-binding protein 2 [K05364]
* N8I84_26720: penicillin-binding transpeptidase domain-containing protein [K05364]
* N8I84_12565: D-alanyl-D-alanine carboxypeptidase [K07258; EC 3.4.16.4]
* N8I84_18155: serine hydrolase [K07258; EC 3.4.16.4]
* N8I84_21170: D-alanyl-D-alanine carboxypeptidase [K07258; EC 3.4.16.4]
* N8I84_36665: D-alanyl-D-alanine carboxypeptidase [K07258; EC 3.4.16.4]
* dacB (N8I84_22580): D-alanyl-D-alanine carboxypeptidase/D-alanyl-D-alanine-endopeptidase [K07259; EC 3.4.16.4, 3.4.21.-]
